AGORA2 Muribaculum intestinale YL27: Galactose metabolism
Organism: Muribaculum intestinale YL27
5 reactions and 11 genes.
Reactions are grouped by the subsystem they have in other AGORA2 strains.

- H2O + Lactose => D-Galactose + D-glucose in the cytoplasm. b-galactosidase (EC 3.2.1.23), encoded by ADH68_RS04190 or ADH68_RS08640 or ADH68_RS01755 or ADH68_RS04195 or ADH68_RS06600 or ADH68_RS03790 or ADH68_RS08625 or ADH68_RS04525.
- ATP + D-Galactose => ADP + D-galactopyranose 1-phosphate + H+ in the cytoplasm. Galactokinase (EC 2.7.1.6), encoded by ADH68_RS01465.
- D-galactopyranose 1-phosphate + UDPglucose <=> D-Glucose 1-phosphate + UDP-D-galactose(2-) in the cytoplasm. UDPglucose-Hexose-1-Phosphate Uridylyltransferase (EC 2.7.7.12), no gene assigned.
- D-Glucose 1-phosphate + H+ + UTP <=> Diphosphate + UDPglucose in the cytoplasm. UTP-Glucose-1-Phosphate Uridylyltransferase (EC 2.7.7.9), no gene assigned.
- UDPglucose <=> UDP-D-galactose(2-) in the cytoplasm. UDPglucose 4-Epimerase (EC 5.1.3.2), encoded by ADH68_RS08235 or ADH68_RS12500.

Genes: ADH68_RS01465, ADH68_RS04190, ADH68_RS08640, ADH68_RS01755, ADH68_RS04195, ADH68_RS06600, ADH68_RS03790, ADH68_RS08625, ADH68_RS04525, ADH68_RS08235, ADH68_RS12500